Organism: Utricularia gibba
Source: MapMan bin assignment (PLAZA 5.0)

Genes assigned to this bin (1):
- unitig_22.g6188

MapMan bin: Protein homeostasis > ubiquitin-proteasome system > ubiquitin-fold protein deconjugation > RUB deconjugation > COP9 signalosome complex > component CSN2
Identifier: 19.2.3.3.1.2
Parent bin: Protein homeostasis > ubiquitin-proteasome system > ubiquitin-fold protein deconjugation > RUB deconjugation > COP9 signalosome complex
